DTTP biosynthesis in Pseudothauera lacus

Class: Pyrimidine metabolism. Proteins placed by automatic annotation (unreviewed entries).

Member: thymidylate synthase (EC 2.1.1.45). Genes: thyA (C8261_08565, A0A2T4IGE6)
  dUMP + (6R)-5,10-methylene-5,6,7,8-tetrahydrofolate = 7,8-dihydrofolate + dTMP [RHEA:12104]
